# Cell division > peroxisome de novo formation > chaperone component PEX19

Organism: Lotus japonicus
Source: MapMan bin assignment (MapMan store resource 543)

Genes assigned to this bin (1):
- lotjagi4g1v0203100

Identifier: 13.7.1
Parent bin: Cell division > peroxisome de novo formation
